Pathway: Phenylalanine, tyrosine and tryptophan biosynthesis - Yimella sp. cx-51
KEGG pathway yim00400
Organism: Yimella sp. cx-51 (Prokaryotes > Bacteria > Actinomycetota > Yimella)
The steps and any description are KEGG's general ones. This genome's genes are matched to them by orthology.
Class: Metabolism > Amino acid metabolism

## Shikimate pathway, phosphoenolpyruvate + erythrose-4P => chorismate (module M00022, partly present)
1) Phosphoenolpyruvate + D-Erythrose 4-phosphate => 2-Dehydro-3-deoxy-D-arabino-heptonate 7-phosphate. Phosphoenolpyruvate + D-Erythrose 4-phosphate + H2O <=> 2-Dehydro-3-deoxy-D-arabino-heptonate 7-phosphate + Orthophosphate (R01826, EC 2.5.1.54). Catalysed by 3-deoxy-7-phosphoheptulonate synthase: J5M86_08840.
2) 2-Dehydro-3-deoxy-D-arabino-heptonate 7-phosphate => 3-Dehydroquinate. 2-Dehydro-3-deoxy-D-arabino-heptonate 7-phosphate <=> 3-Dehydroquinate + Orthophosphate (R03083, EC 4.2.3.4). Catalysed by 3-dehydroquinate synthase: J5M86_06525.
3) 3-Dehydroquinate <=> 3-Dehydroshikimate. 3-Dehydroquinate <=> 3-Dehydroshikimate + H2O (R03084, EC 4.2.1.10). Catalysed by 3-dehydroquinate dehydratase II: aroQ (J5M86_01005).
4) 3-Dehydroshikimate <=> Shikimate. Reaction R02413. No gene is listed for this step.
5) Shikimate => Shikimate 3-phosphate. ATP + Shikimate <=> ADP + Shikimate 3-phosphate (R02412, EC 2.7.1.71). Catalysed by shikimate kinase: J5M86_06520.
6) Shikimate 3-phosphate <=> 5-O-(1-Carboxyvinyl)-3-phosphoshikimate. Phosphoenolpyruvate + Shikimate 3-phosphate <=> Orthophosphate + 5-O-(1-Carboxyvinyl)-3-phosphoshikimate (R03460, EC 2.5.1.19). Catalysed by 3-phosphoshikimate 1-carboxyvinyltransferase: aroA (J5M86_10730).
7) 5-O-(1-Carboxyvinyl)-3-phosphoshikimate => Chorismate. 5-O-(1-Carboxyvinyl)-3-phosphoshikimate <=> Chorismate + Orthophosphate (R01714, EC 4.2.3.5). Catalysed by chorismate synthase: aroC (J5M86_06515).

## Tryptophan biosynthesis, chorismate => tryptophan (module M00023, partly present)
1) Chorismate => Anthranilate. Chorismate + Ammonia <=> Anthranilate + Pyruvate + H2O (R00985, EC 4.1.3.27). Catalysed by anthranilate synthase component I: J5M86_06725. Alternatively: Chorismate + L-Glutamine <=> Anthranilate + Pyruvate + L-Glutamate (R00986, EC 4.1.3.27). Catalysed by anthranilate synthase component I: J5M86_06725.
2) Anthranilate <=> N-(5-Phospho-D-ribosyl)anthranilate. N-(5-Phospho-D-ribosyl)anthranilate + Diphosphate <=> Anthranilate + 5-Phospho-alpha-D-ribose 1-diphosphate (R01073, EC 2.4.2.18). Catalysed by anthranilate phosphoribosyltransferase: trpD (J5M86_08910).
3) N-(5-Phospho-D-ribosyl)anthranilate <=> 1-(2-Carboxyphenylamino)-1-deoxy-D-ribulose 5-phosphate (R03509, EC 5.3.1.24). Catalysed by phosphoribosyl isomerase A: priA (J5M86_06190).
4) 1-(2-Carboxyphenylamino)-1-deoxy-D-ribulose 5-phosphate <=> Indoleglycerol phosphate. 1-(2-Carboxyphenylamino)-1-deoxy-D-ribulose 5-phosphate <=> Indoleglycerol phosphate + CO2 + H2O (R03508, EC 4.1.1.48). Catalysed by indole-3-glycerol phosphate synthase: trpC (J5M86_06740).
5) Indoleglycerol phosphate <=> L-Tryptophan. L-Serine + Indoleglycerol phosphate <=> L-Tryptophan + D-Glyceraldehyde 3-phosphate + H2O (R02722, EC 4.2.1.20). Catalysed by tryptophan synthase alpha chain: J5M86_06750; tryptophan synthase beta chain: trpB (J5M86_06745); tryptophan synthase beta chain: J5M86_08015.

## Phenylalanine biosynthesis, chorismate => phenylpyruvate => phenylalanine (module M00024, partly present)
1) Chorismate <=> Prephenate (R01715, EC 5.4.99.5). Catalysed by chorismate mutase: J5M86_12735.
2) Prephenate => Phenylpyruvate. Prephenate <=> Phenylpyruvate + H2O + CO2 (R01373, EC 4.2.1.51). Catalysed by prephenate dehydratase: pheA (J5M86_14510).
3) Phenylpyruvate <=> L-Phenylalanine. L-Phenylalanine + 2-Oxoglutarate <=> Phenylpyruvate + L-Glutamate (R00694, EC 2.6.1.9). Catalysed by histidinol-phosphate aminotransferase: hisC (J5M86_00870), J5M86_06170.

## Tyrosine biosynthesis, chorismate => HPP => tyrosine (module M00025, partly present)
1) Chorismate <=> Prephenate. Reaction R01715 (J5M86_12735), as in step 1 of module M00024.
2) Prephenate <=> 3-(4-Hydroxyphenyl)pyruvate. Prephenate + NAD+ <=> 3-(4-Hydroxyphenyl)pyruvate + CO2 + NADH + H+ (R01728, EC 1.3.1.12). Catalysed by prephenate dehydrogenase: J5M86_08055.
3) 3-(4-Hydroxyphenyl)pyruvate <=> L-Tyrosine. L-Tyrosine + 2-Oxoglutarate <=> 3-(4-Hydroxyphenyl)pyruvate + L-Glutamate (R00734, EC 2.6.1.9). Catalysed by histidinol-phosphate aminotransferase: hisC, J5M86_06170.

## Further reactions
L-Arogenate => L-Phenylalanine. L-Arogenate <=> L-Phenylalanine + H2O + CO2 (R00691, EC 4.2.1.51). Catalysed by prephenate dehydratase: pheA.
Indoleglycerol phosphate <=> Indole. Indoleglycerol phosphate <=> Indole + D-Glyceraldehyde 3-phosphate (R02340, EC 4.2.1.20). Catalysed by tryptophan synthase alpha chain: J5M86_06750; tryptophan synthase beta chain: trpB; tryptophan synthase beta chain: J5M86_08015.
Indole => L-Tryptophan. L-Serine + Indole <=> L-Tryptophan + H2O (R00674, EC 4.2.1.20). Catalysed by tryptophan synthase alpha chain: J5M86_06750; tryptophan synthase beta chain: trpB; tryptophan synthase beta chain: J5M86_08015.
